L-threonine biosynthesis in Onishia taeanensis

Class: Amino-acid biosynthesis. Proteins placed by automatic annotation (unreviewed entries).

Sub-pathway: L-threonine from L-aspartate
Step 1 of 5: aspartate kinase (EC 2.7.2.4). Genes: SAMN05216571_102107 (A0A1G7P3W1)
  L-aspartate + ATP = 4-phospho-L-aspartate + ADP [RHEA:23776]
Step 2 of 5: aspartate-semialdehyde dehydrogenase (EC 1.2.1.11). Genes: asd (SAMN05216571_1202, A0A1G7V900)
  L-aspartate 4-semialdehyde + phosphate + NADP(+) = 4-phospho-L-aspartate + NADPH + H(+) [RHEA:24284]
Step 3 of 5: homoserine dehydrogenase (EC 1.1.1.3). Genes: SAMN05216571_12139 (A0A1G7VE04)
  L-homoserine + NAD(+) = L-aspartate 4-semialdehyde + NADH + H(+) [RHEA:15757]
Step 4 of 5: homoserine kinase (EC 2.7.1.39). Genes: thrB (SAMN05216571_11736, A0A1G7UWV8)
  L-homoserine + ATP = O-phospho-L-homoserine + ADP + H(+) [RHEA:13985]
Step 5 of 5: threonine synthase (EC 4.2.3.1). Genes: SAMN05216571_12140 (A0A1G7VE89)
  O-phospho-L-homoserine + H2O = L-threonine + phosphate [RHEA:10840]
